Organism: Rosa chinensis
Source: RchinensisCyc enzyme list, placed on PMN pathways by enzyme name (computationally predicted pathway/genome database)

Reactions in order:
1. 5-phospho-α-D-ribose 1-diphosphate + uracil => diphosphate + UMP (EC 2.4.2.9)
   enzyme: uracil phosphoribosyltransferase, encoded by RcHm_v2.0_Chr2g0173421, RcHm_v2.0_Chr2g0175311, RcHm_v2.0_Chr3g0465081, RcHm_v2.0_Chr5g0075381, RcHm_v2.0_Chr2g0143031, RcHm_v2.0_Chr2g0143071

Genes (6): RcHm_v2.0_Chr2g0173421, RcHm_v2.0_Chr2g0175311, RcHm_v2.0_Chr3g0465081, RcHm_v2.0_Chr5g0075381, RcHm_v2.0_Chr2g0143031, RcHm_v2.0_Chr2g0143071

The pathway described above is: pyrimidine nucleobases salvage I

Identifier: PWY-7183
Synonyms: uracil salvage
Pathway class: Pyrimidine Nucleotide Salvage
Part of: superpathway of pyrimidine ribonucleosides salvage; superpathway of pyrimidine nucleobases salvage
Linked pathways: UMP -> UTP and CTP de novo biosynthesis
Evidence in the reference record: experimental

Summary (from the reference record of this pathway):
General Background The essential ribonucleoside triphosphates (UTP and CTP) can be synthesized either de novo (see superpathway of pyrimidine ribonucleotides de novo biosynthesis) or by utilizing free pyrimidine bases (uracil and cytosine) or their nucleosides (uridine and cytidine) by importing them from the environment. Both free bases and nucleosides can be imported into the cell by specialized transporters [PMID 8982282, 22616996, 22857534]. On the other hand, nucleotides (which are phosphorylated) can not be imported due to their negative charge, and thus can not be salvaged from the environment. Salvage is very important for many types of organisms and cells. Studies with the plant Arabidopsis thaliana showed that uracil salvage is necessary for early development [PMID 19563437] and that uridine salvage plays a crucial role in photoassimilate allocation and partioning [PMID 21828290]. The inability to salvage uracil caused a light-dependent dramatic pale-green to albino phenotype, dwarfism and the inability to produce viable progeny in loss-of-function mutants [PMID 19563437]. In mammals it is generally accepted that only the liver and kidney maintain de novo pyrimidine and purine synthesis, and supply other tissues and organs, including the brain, with pyrimidine nucleosides (mainly uridine) and purine nucleosides and bases for nucleotide synthesis [PMID 11782482, 15772079, 16769123]. Any of the pyrimidine bases and pyrimidine nucleosides can in theory serve as a total source of pyrimidine for ribonucleoside triphosphates biosynthesis (and subsequently for deoxyribonucleoside triphosphates synthesis). It is well documented that yeast prefer to salvage nucleobases, while animals prefer the salvage of nucleosides. About This Pathway The key enzyme in the salvage of the pyrimidine nucleobase uracil is uracil phosphoribosyltransferase (UPRT) (EC 2.4.2.9), which transfers a phosphoribosyl group from 5-phospho-α-D-ribose 1-diphosphate (PRPP) to uracil, generating UMP in a single step. The enzyme is found in archaea, bacteria, lower eukaryotes and plants [PMID 16660311, 216696, 2189783, 8856065, 11773618, 14658380]. This pathway was shown to be the major route for uracil salvage in potato tubers [PMID 12244448]. Mammals lack the enzyme, and thereby are unable to perform the one-step salvage of uracil [PMID 15685165] and are limited to recycling pyrimidine nucleosides via uridine kinases (see pyrimidine ribonucleosides salvage I). Some archaea, bacteria and lower eukaryotes that possess the enzyme cytosine deaminase (EC 3.5.4.1) are also able to salvage exogenously supplied cytosine by converting it to uracil (see pyrimidine nucleobases salvage II).
